Urea degradation in Letharia columbiana

Class: Nitrogen metabolism. Proteins placed by automatic annotation (unreviewed entries).

Sub-pathway: CO(2) and NH(3) from urea (urease route)
Step 1 of 1: urease (EC 3.5.1.5). Genes: HO173_006816 (A0A8H6FU80)
  urea + 2 H2O + H(+) = hydrogencarbonate + 2 NH4(+) [RHEA:20557]
